Carbohydrate-active enzymes of one genome, by CAZy family (locus or protein name [GenBank protein]).
Glycoside Hydrolases (GH) in 15 proteins; GlycosylTransferases (GT) in 23 proteins; Polysaccharide Lyases (PL) in 1 proteins; Carbohydrate Esterases (CE) in 2 proteins; Carbohydrate-Binding Modules (CBM) in 4 proteins

GH1 (2): FNL96_12315 (LacG) [QOG15592.1]; FNL96_02815 [QOG13847.1]
GH13 (2): FNL96_03770 (TreC) [QOG14018.1]; FNL96_01535 [QOG13613.1]
GH32 (1): FNL96_07800 [QOG14763.1]
GH73 (5): FNL96_10330 [QOG15232.1]; FNL96_05060 [QOG14261.1]; FNL96_09795 [QOG15935.1]; FNL96_07440 [QOG14698.1]; FNL96_00200 [QOG13363.1]
GH170 (1): FNL96_02450 [QOG15860.1]
GHnc (4): FNL96_11855 [QOG15952.1]; FNL96_12025 (SceD) [QOG15538.1]; FNL96_08165 [QOG14825.1]; FNL96_07025 (IsaA) [QOG14618.1]
GT2 (5): FNL96_05685 [QOG14372.1]; FNL96_06005 [QOG14435.1]; FNL96_06995 [QOG14613.1]; FNL96_07560 (PgaC) [QOG14721.1]; FNL96_02770 [QOG13839.1]
GT4 (9): FNL96_02275 [QOG13750.1]; FNL96_10870 [QOG15333.1]; FNL96_13665 [QOG15809.1]; FNL96_01790 (BshA) [QOG13660.1]; FNL96_05160 (fragment) [QOG14279.1]; FNL96_02290 [QOG13753.1]; FNL96_11725 [QOG15488.1]; FNL96_10865 [QOG15332.1]; FNL96_07460 (GtfA) [QOG14702.1]
GT8 (1): FNL96_07455 (GtfB) [QOG14701.1]
GT26 (1): FNL96_05665 [QOG14368.1]
GT28 (2): FNL96_05265 [QOG14294.1]; FNL96_01990 [QOG13698.1]
GT51 (3): FNL96_08610 [QOG14908.1]; FNL96_00440 [QOG13408.1]; FNL96_01830 [QOG13668.1]
GT119 (2): FNL96_04745 [QOG14199.1]; FNL96_12950 [QOG15693.1]
PL8 (1): FNL96_00025 [QOG13332.1]
CE4 (1): FNL96_07570 (IcaB) [QOG14723.1]
CE9 (1): FNL96_05990 (NagA) [QOG14432.1]
CBM50 (2): FNL96_06285 [QOG14489.1]; FNL96_01670 (EbpS) [QOG13637.1]
CBM50+CBM50 (1): FNL96_05810 [QOG14397.1]
CBM50+CBM50+CBM50 (1): FNL96_03715 (AaA) [QOG14008.1]

This is Staphylococcus aureus 18082.